Histidine metabolism - Bacteroides faecis
KEGG pathway bfe00340
Organism: Bacteroides faecis (Prokaryotes > Bacteria > Bacteroidota > Bacteroides)
The steps and any description are KEGG's general ones. This genome's genes are matched to them by orthology.
Only part of this genome's gene assignments is listed here.
Class: Metabolism > Amino acid metabolism

[Histidine biosynthesis, PRPP => histidine (module M00026, complete in this genome)]
1. 5-Phospho-alpha-D-ribose 1-diphosphate <=> 1-(5-Phospho-D-ribosyl)-ATP. 1-(5-Phospho-D-ribosyl)-ATP + Diphosphate <=> ATP + 5-Phospho-alpha-D-ribose 1-diphosphate (R01071, EC 2.4.2.17). Catalysed by ATP phosphoribosyltransferase: hisG (K6V30_14055).
2. 1-(5-Phospho-D-ribosyl)-ATP => Phosphoribosyl-AMP. 1-(5-Phospho-D-ribosyl)-ATP + H2O <=> Phosphoribosyl-AMP + Diphosphate (R04035, EC 3.6.1.31). Catalysed by phosphoribosyl-AMP cyclohydrolase / phosphoribosyl-ATP pyrophosphohydrolase: K6V30_20040.
3. Phosphoribosyl-AMP => 5-(5-Phospho-D-ribosylaminoformimino)-1-(5-phosphoribosyl)-imidazole-4-carboxamide. Phosphoribosyl-AMP + H2O <=> 5-(5-Phospho-D-ribosylaminoformimino)-1-(5-phosphoribosyl)-imidazole-4-carboxamide (R04037, EC 3.5.4.19). Catalysed by phosphoribosyl-AMP cyclohydrolase / phosphoribosyl-ATP pyrophosphohydrolase: K6V30_20040.
4. 5-(5-Phospho-D-ribosylaminoformimino)-1-(5-phosphoribosyl)-imidazole-4-carboxamide <=> N-(5'-Phospho-D-1'-ribulosylformimino)-5-amino-1-(5''-phospho-D-ribosyl)-4-imidazolecarboxamide (R04640, EC 5.3.1.16). Catalysed by phosphoribosylformimino-5-aminoimidazole carboxamide ribotide isomerase: hisA (K6V30_20050).
5. N-(5'-Phospho-D-1'-ribulosylformimino)-5-amino-1-(5''-phospho-D-ribosyl)-4-imidazolecarboxamide => D-erythro-1-(Imidazol-4-yl)glycerol 3-phosphate. N-(5'-Phospho-D-1'-ribulosylformimino)-5-amino-1-(5''-phospho-D-ribosyl)-4-imidazolecarboxamide + L-Glutamine <=> D-erythro-1-(Imidazol-4-yl)glycerol 3-phosphate + 1-(5'-Phosphoribosyl)-5-amino-4-imidazolecarboxamide + L-Glutamate (R04558, EC 4.3.2.10). Catalysed by imidazole glycerol-phosphate synthase subunit HisF: hisF (K6V30_20045); imidazole glycerol-phosphate synthase subunit HisH: hisH (K6V30_20055).
6. D-erythro-1-(Imidazol-4-yl)glycerol 3-phosphate => 3-(Imidazol-4-yl)-2-oxopropyl phosphate. D-erythro-1-(Imidazol-4-yl)glycerol 3-phosphate <=> 3-(Imidazol-4-yl)-2-oxopropyl phosphate + H2O (R03457, EC 4.2.1.19). Catalysed by imidazoleglycerol-phosphate dehydratase / histidinol-phosphatase: hisB (K6V30_14070).
7. 3-(Imidazol-4-yl)-2-oxopropyl phosphate <=> L-Histidinol phosphate. L-Histidinol phosphate + 2-Oxoglutarate <=> 3-(Imidazol-4-yl)-2-oxopropyl phosphate + L-Glutamate (R03243, EC 2.6.1.9). Catalysed by histidinol-phosphate aminotransferase: hisC (K6V30_14065).
8. L-Histidinol phosphate => L-Histidinol. L-Histidinol phosphate + H2O <=> L-Histidinol + Orthophosphate (R03013, EC 3.1.3.15). Catalysed by imidazoleglycerol-phosphate dehydratase / histidinol-phosphatase: hisB; histidinol-phosphatase (PHP family): K6V30_09860, K6V30_20620.
9. L-Histidinol => L-Histidinal. L-Histidinol + NAD+ <=> L-Histidinal + NADH + H+ (R03012, EC 1.1.1.23). Catalysed by histidinol dehydrogenase: hisD (K6V30_14060).
10. L-Histidinal => L-Histidine. L-Histidinal + H2O + NAD+ <=> L-Histidine + NADH + H+ (R01163, EC 1.1.1.23). Catalysed by histidinol dehydrogenase: hisD.

[Histidine degradation, histidine => N-formiminoglutamate => glutamate (module M00045, complete in this genome)]
1. L-Histidine => Urocanate. L-Histidine <=> Urocanate + Ammonia (R01168, EC 4.3.1.3). Catalysed by histidine ammonia-lyase: hutH (K6V30_02355).
2. Urocanate => 4-Imidazolone-5-propanoate. 4-Imidazolone-5-propanoate <=> Urocanate + H2O (R02914, EC 4.2.1.49). Catalysed by urocanate hydratase: K6V30_02375.
3. 4-Imidazolone-5-propanoate => N-Formimino-L-glutamate. 4-Imidazolone-5-propanoate + H2O <=> N-Formimino-L-glutamate (R02288, EC 3.5.2.7). Catalysed by imidazolonepropionase: hutI (K6V30_02365).
4. N-Formimino-L-glutamate => N-Formyl-L-glutamate. Reaction R02286.
5. N-Formyl-L-glutamate => L-Glutamate. Reaction R00525.
  Alternative to steps 4-5: N-Formimino-L-glutamate <=> L-Glutamate. 5-Formiminotetrahydrofolate + L-Glutamate <=> Tetrahydrofolate + N-Formimino-L-glutamate (R02287, EC 2.1.2.5). Catalysed by glutamate formiminotransferase / 5-formyltetrahydrofolate cyclo-ligase: ftcD (K6V30_02370).

[Modules complete in this genome]
  Histidine biosynthesis, PRPP => histidine (M00026)
  Histidine degradation, histidine => N-formiminoglutamate => glutamate (M00045)
